# Cell wall organisation > hemicellulose > heteromannan > biosynthesis > mannan synthase activities

Organism: Gossypium hirsutum
Source: MapMan bin assignment (PLAZA 5.0)

Cell wall organisation > hemicellulose > heteromannan > biosynthesis > mannan synthase activities > mannan synthase (CSLA) (9):
- Gohir.D10G206500
- Gohir.A01G210100
- Gohir.D08G013800
- Gohir.D05G290600
- Gohir.D09G092500
- Gohir.A09G092400
- Gohir.D01G199000
- Gohir.A05G289200
- Gohir.A08G003500

Cell wall organisation > hemicellulose > heteromannan > biosynthesis > mannan synthase activities > mannan synthase (CSLD) (13):
- Gohir.A02G140200
- Gohir.A04G110900
- Gohir.A08G221674
- Gohir.A09G203100
- Gohir.A12G128000
- Gohir.A12G205900
- Gohir.D03G050700
- Gohir.D04G151200
- Gohir.D07G210700
- Gohir.D08G242000
- Gohir.D09G197200
- Gohir.D12G131700
- Gohir.D12G208200

Identifier: 21.2.3.1.1
Parent bin: Cell wall organisation > hemicellulose > heteromannan > biosynthesis
Child terms with annotated genes: Cell wall organisation > hemicellulose > heteromannan > biosynthesis > mannan synthase activities > mannan synthase (CSLA) (9); Cell wall organisation > hemicellulose > heteromannan > biosynthesis > mannan synthase activities > mannan synthase (CSLD) (13)
